Transport, Outer Membrane in Lactobacillus senmaizukei DSM 21775 NBRC 103853
Subsystem of EMBL GEMs Lactobacillus senmaizukei DSM 21775 NBRC 103853, a genome-scale metabolic model of Lactobacillus senmaizukei DSM 21775 NBRC 103853. It holds 5 reactions.
The model file names no subsystems; reactions are grouped by the subsystem or pathway that their identifiers have in BiGG, VMH, KEGG or MetaCyc, so a group may be only a fragment of its pathway.

1. Adenosine transport via diffusion (extracellular to periplasm) (ADNtex)
   Adenosine [extracellular space] <-> Adenosine [periplasm]

2. Benzyl alcohol transport via diffusion (extraorganism to periplasm) (BZALCtex)
   Benzyl alcohol [periplasm] <-> Benzyl alcohol [extracellular space]

3. Fe-enterobactin transport via ton system (extracellular) (FEENTERtonex)
   Fe-enterobactin [extracellular space] + H+ [periplasm] -> H+ [cytosol] + Fe-enterobactin [periplasm]

4. 4-hydroxyphenylacetate transport via diffusion (extracellular to periplasm) (HPAtex)
   4-Hydroxyphenylacetate [extracellular space] <-> 4-Hydroxyphenylacetate [periplasm]

5. Uridine transport via diffusion (extracellular to periplasm) (URItex)
   Uridine [extracellular space] <-> Uridine [periplasm]